Glycine and Serine Metabolism in Pseudoalteromonas spongiae UST010723 006
Subsystem of EMBL GEMs Pseudoalteromonas spongiae UST010723 006, a genome-scale metabolic model of Pseudoalteromonas spongiae UST010723 006. It holds 10 reactions and 12 genes.
The model file names no subsystems; reactions are grouped by the subsystem or pathway that their identifiers have in BiGG, VMH, KEGG or MetaCyc, so a group may be only a fragment of its pathway.

- NADP+ + D-Serine <-> 2-Aminomalonate semialdehyde + H+ + NADPH in the cytosol. D-serine dehydrogenase, no gene assigned.
- NADP+ + L-Serine <-> 2-Aminomalonate semialdehyde + H+ + NADPH in the cytosol. L-serine dehydrogenase (EC 1.1.1.276), encoded by WP_010558669.1.
- 3-Phospho-D-glycerate + NAD+ -> 3-Phosphohydroxypyruvate + H+ + NADH in the cytosol. Phosphoglycerate dehydrogenase (EC 1.1.1.95), encoded by WP_010561826.1.
- 3-Phosphohydroxypyruvate + L-Glutamate -> 2-Oxoglutarate + O-Phospho-L-serine in the cytosol. Phosphoserine transaminase (EC 2.6.1.52), encoded by WP_010560084.1.
- H2O + O-Phospho-L-serine -> Phosphate + L-Serine in the cytosol. Phosphoserine phosphatase (L-serine) (EC 3.1.3.3), encoded by WP_010560331.1 or WP_010561829.1 or WP_010562192.1.
- L-Serine + 5,6,7,8-Tetrahydrofolate <-> Glycine + H2O + 5,10-Methylenetetrahydrofolate in the cytosol. Glycine hydroxymethyltransferase, reversible (EC 2.1.2.1), encoded by WP_010561692.1.
- Acetyl-CoA + Glycine <-> L-2-Amino-3-oxobutanoate + CoA in the cytosol. Glycine C-acetyltransferase (EC 2.3.1.37), encoded by WP_010560850.1.
- L-Serine -> Ammonium + Pyruvate in the cytosol. L-serine deaminase (EC 4.3.1.19), encoded by WP_010559319.1 or WP_010560370.1 or WP_010561635.1 or (WP_010559319.1 and WP_010560370.1).
- D-Serine -> Ammonium + Pyruvate in the cytosol. D-serine deaminase (EC 4.3.1.18), encoded by WP_010559319.1.
- NAD+ + L-Threonine -> L-2-Amino-3-oxobutanoate + H+ + NADH in the cytosol. L-threonine dehydrogenase (EC 1.1.1.103), encoded by WP_010560849.1.

Genes: WP_010561692.1, WP_010560850.1, WP_010558669.1, WP_010561826.1, WP_010560084.1, WP_010560331.1, WP_010561829.1, WP_010562192.1, WP_010559319.1, WP_010560370.1, WP_010561635.1, WP_010560849.1